# External stimuli response > pathogen > pattern-triggered immunity (PTI) network > fungal elicitor response > CERK1-LYK5 chitin receptor complex

Organism: Arabidopsis thaliana
Source: MapMan bin assignment (PLAZA 5.0)

External stimuli response > pathogen > pattern-triggered immunity (PTI) network > fungal elicitor response > CERK1-LYK5 chitin receptor complex > component LYK5 (1):
LYK2

External stimuli response > pathogen > pattern-triggered immunity (PTI) network > fungal elicitor response > CERK1-LYK5 chitin receptor complex > component CERK1 (1):
CERK1

Identifier: 26.9.1.2.1
Parent bin: External stimuli response > pathogen > pattern-triggered immunity (PTI) network > fungal elicitor response
Child terms with annotated genes: External stimuli response > pathogen > pattern-triggered immunity (PTI) network > fungal elicitor response > CERK1-LYK5 chitin receptor complex > component LYK5 (1); External stimuli response > pathogen > pattern-triggered immunity (PTI) network > fungal elicitor response > CERK1-LYK5 chitin receptor complex > component CERK1 (1)
